# Tyrosine metabolism - Castanea sativa (European chestnut)
KEGG pathway csaa00350
Organism: Castanea sativa (European chestnut) (Eukaryotes > Plants > Eudicots > Beech family)
Derived from the reference map by orthology, which does not show that the pathway is active here.
Only part of this genome's gene assignments is listed here.
Class: Metabolism > Amino acid metabolism

[Tyrosine degradation, tyrosine => homogentisate (module M00044, partly present)]
1) L-Tyrosine <=> 3-(4-Hydroxyphenyl)pyruvate. L-Tyrosine + 2-Oxoglutarate <=> 3-(4-Hydroxyphenyl)pyruvate + L-Glutamate (R00734, EC 2.6.1.1, 2.6.1.5). Catalysed by aspartate aminotransferase, chloroplastic: 142621876; tyrosine aminotransferase: 142641794; aspartate aminotransferase, cytoplasmic: 142613551; bifunctional aspartate aminotransferase and glutamate/aspartate-prephenate aminotransferase: 142624648.
2) 3-(4-Hydroxyphenyl)pyruvate => Homogentisate. Reaction R02521.
3) Homogentisate => 4-Maleylacetoacetate. Homogentisate + Oxygen <=> 4-Maleylacetoacetate (R02519, EC 1.13.11.5). Catalysed by homogentisate 1,2-dioxygenase: 142640760.
4) 4-Maleylacetoacetate => 4-Fumarylacetoacetate. Reaction R03181.
5) 4-Fumarylacetoacetate => Acetoacetate + Fumarate. Acetoacetate + Fumarate <=> 4-Fumarylacetoacetate + H2O (R01364, EC 3.7.1.2). Catalysed by fumarylacetoacetase: 142633601.

[Further reactions]
- 3,4-Dihydroxy-L-phenylalanine => Dopamine. 3,4-Dihydroxy-L-phenylalanine <=> Dopamine + CO2 (R02080, EC 4.1.1.28). Catalysed by aromatic-L-amino-acid/L-tryptophan decarboxylase: 142619729, 142637497, 142639090.
- L-Tyrosine => Tyramine. L-Tyrosine <=> Tyramine + CO2 (R00736, EC 4.1.1.28). Catalysed by aromatic-L-amino-acid/L-tryptophan decarboxylase: 142619729, 142637497, 142639090.
- Tyramine => 4-Hydroxyphenylacetaldehyde. Tyramine + H2O + Oxygen <=> 4-Hydroxyphenylacetaldehyde + Ammonia + Hydrogen peroxide (R02382, EC 1.4.3.21). Catalysed by primary-amine oxidase: 142630624.
- 3-Fumarylpyruvate => Pyruvate + Fumarate. 3-Fumarylpyruvate + H2O <=> Fumarate + Pyruvate (R01085, EC 3.7.1.5). Catalysed by acylpyruvate hydrolase: 142624138.
- Dopamine => 3,4-Dihydroxyphenylacetaldehyde. Dopamine + H2O + Oxygen <=> 3,4-Dihydroxyphenylacetaldehyde + Ammonia + Hydrogen peroxide (R04300, EC 1.4.3.21). Catalysed by primary-amine oxidase: 142630624.
- 3,4-Dihydroxyphenylethyleneglycol <=> 3,4-Dihydroxymandelaldehyde. 3,4-Dihydroxyphenylethyleneglycol + NAD+ <=> 3,4-Dihydroxymandelaldehyde + NADH + H+ (R04880, EC 1.1.1.1). Catalysed by alcohol dehydrogenase class-P: 142621336, 142621989, 142622447, 142641954, 142643148.
